Organism: Methylomonas denitrificans. Proteins placed by automatic annotation (unreviewed entries).

Sub-pathway: GDP-L-fucose from GDP-alpha-D-mannose
Step 2 of 2: GDP-L-fucose synthase (EC 1.1.1.271). Genes: fcl (JT25_004085, A0A140E5J4)
  GDP-beta-L-fucose + NADP(+) = GDP-4-dehydro-alpha-D-rhamnose + NADPH + H(+) [RHEA:18885]

Pathway: GDP-L-fucose biosynthesis via de novo pathway (nucleotide-sugar biosynthesis) in Methylomonas denitrificans.
